Organism: Musa acuminata
Source: MapMan bin assignment (PLAZA 5.0)

Genes assigned to this bin (2):
- Ma01_g16050
- Ma09_g19460

MapMan bin: Protein modification > glycosylation > N-linked glycosylation > oligosaccharyl transferase (OST) complex > component DGL1
Identifier: 18.1.1.5.5
Parent bin: Protein modification > glycosylation > N-linked glycosylation > oligosaccharyl transferase (OST) complex
